Pseudomonas sp. abacavir_1

Carbohydrate-active enzymes of this genome, by CAZy family (locus or protein name [GenBank protein]).
Taxonomy ID: 3039485
Lineage: cellular organisms; Bacteria; Pseudomonadati; Pseudomonadota; Gammaproteobacteria; Pseudomonadales; Pseudomonadaceae; Pseudomonas; unclassified Pseudomonas
Glycoside Hydrolases (GH) in 22 proteins; GlycosylTransferases (GT) in 45 proteins; Polysaccharide Lyases (PL) in 3 proteins; Carbohydrate Esterases (CE) in 3 proteins; Carbohydrate-Binding Modules (CBM) in 5 proteins

GH3 (2): QA447_08525 (BglX) [XEG74258.1]; QA447_09655 (NagZ) [XEG74468.1]
GH15 (1): QA447_15645 [XEG75602.1]
GH17 (1): QA447_23675 [XEG75898.1]
GH17+GT2 (1): QA447_24730 [XEG71186.1]
GH19 (2): QA447_03310 [XEG73287.1]; QA447_14390 [XEG75367.1]
GH23 (4): QA447_19290 [XEG70167.1]; QA447_25555 (MltF) [XEG71348.1]; QA447_10115 [XEG74558.1]; QA447_09575 [XEG74452.1]
GH23+CBM50+CBM50+CBM50 (1): QA447_21385 [XEG70570.1]
GH50 (1): QA447_07465 [XEG74061.1]
GH73 (1): QA447_08315 (FlgJ) [XEG74220.1]
GH103 (4): QA447_04425 (MltB) [XEG73493.1]; QA447_06120 (MltB) [XEG73805.1]; QA447_04485 [XEG73504.1]; QA447_10710 [XEG74671.1]
GH186 (1): QA447_30160 [XEG72227.1]
GHnc (2): QA447_09870 (MltG) [XEG74510.1]; QA447_04430 [XEG73494.1]
GT2 (11): QA447_26090 (Alg8) [XEG71449.1]; QA447_05440 [XEG73676.1]; QA447_08780 [XEG74307.1]; QA447_30605 [XEG72310.1]; QA447_29765 [XEG72150.1]; QA447_02360 [XEG73102.1]; QA447_00900 [XEG72824.1]; QA447_30155 (MdoH) [XEG72226.1]; QA447_08790 [XEG74309.1]; QA447_05655 (ArnC) [XEG73716.1]; QA447_09370 (PgaC) [XEG74413.1]
GT2+GT2 (1): QA447_08365 [XEG74230.1]
GT4 (14): QA447_00845 [XEG72813.1]; QA447_00875 [XEG72819.1]; QA447_29775 [XEG72152.1]; QA447_08795 [XEG74310.1]; QA447_08785 [XEG74308.1]; QA447_25095 [XEG71258.1]; QA447_23440 [XEG70947.1]; QA447_08765 [XEG74304.1]; QA447_00840 [XEG72812.1]; QA447_26365 [XEG71502.1]; QA447_00880 [XEG72820.1]; QA447_29805 [XEG72158.1]; QA447_00835 [XEG72811.1]; QA447_05470 [XEG73682.1]
GT9 (2): QA447_29815 (WaaF) [XEG72160.1]; QA447_29810 (WaaC) [XEG72159.1]
GT19 (1): QA447_24615 (LpxB) [XEG71163.1]
GT20 (1): QA447_15650 [XEG75603.1]
GT26 (1): QA447_24845 [XEG71209.1]
GT28 (1): QA447_06285 (MurG) [XEG73834.1]
GT30 (1): QA447_29695 (WaaA) [XEG72137.1]
GT51 (3): QA447_27470 (MrcB) [XEG71709.1]; QA447_02325 (MtgA) [XEG73096.1]; QA447_29980 [XEG72192.1]
GT83 (1): QA447_05640 (ArnT) [XEG73714.1]
GT102+GT103 (1): QA447_30640 [XEG72317.1]
GT104 (1): QA447_22290 (EarP) [XEG70731.1]
GT119 (2): QA447_06280 (FtsW) [XEG73833.1]; QA447_04420 (RodA) [XEG75774.1]
GTnc (2): QA447_24820 (PseG) [XEG71204.1]; QA447_29770 [XEG72151.1]
PL5 (1): QA447_26120 [XEG75913.1]
PL7 (2): QA447_10705 [XEG74670.1]; QA447_12180 [XEG74943.1]
CE4 (1): QA447_11960 (PuuE) [XEG74900.1]
CE4+GH153 (1): QA447_09365 (PgaB) [XEG74412.1]
CE11 (1): QA447_06315 (LpxC) [XEG73840.1]
CBM50 (4): QA447_24515 [XEG75902.1]; QA447_00180 [XEG72685.1]; QA447_29525 (AmiB) [XEG72103.1]; QA447_02195 (LysM) [XEG73070.1]